Organism: Candidatus Kurthia intestinigallinarum. Proteins placed by automatic annotation (unreviewed entries).

Sub-pathway: D-alanine from L-alanine
Step 1 of 1: alanine racemase (EC 5.1.1.1). Genes: QI30_14865 (A0A433RR04)
  L-alanine = D-alanine [RHEA:20249]

Pathway: D-alanine biosynthesis (amino-acid biosynthesis) in Candidatus Kurthia intestinigallinarum.
